A KEGG organism pathway
Organism: Mercurialis annua (annual mercury) (Eukaryotes > Plants > Eudicots > Spurge family)
Derived from the reference map by orthology, which does not show that the pathway is active here.
Only part of this genome's gene assignments is listed here.

Reactions
- GDP-L-fucose + [Protein]-L-serine <=> GDP + G13052 (R09295, EC 2.4.1.221). Catalysed by peptide-O-fucosyltransferase: 126682411.
- UDP-N-acetyl-D-glucosamine + [Protein]-L-serine <=> UDP + G12573 (R09304, EC 2.4.1.255). Catalysed by protein O-GlcNAc transferase: 126672085, 126676804.

Other genes on the map
- 126682144: peptidyl serine alpha-galactosyltransferase [K20781; EC 2.4.1.-]
- 126653938: hydroxyproline O-arabinosyltransferase NOD3-like [K20782; EC 2.4.2.58]
- 126679813: hydroxyproline O-arabinosyltransferase 3-like [K20782; EC 2.4.2.58]
- 126680911: hydroxyproline O-arabinosyltransferase 1 [K20782; EC 2.4.2.58]
- 126681309: arabinosyltransferase [K20784; EC 2.4.2.-]

This pathway is Other types of O-glycan biosynthesis - Mercurialis annua (annual mercury).
KEGG pathway mean00514
Class: Metabolism > Glycan biosynthesis and metabolism
